MapMan bin: RNA processing > RNA modification > mRNA methylation > adenosine N6-methylation > adenosine N6-methyltransferase complex
Species: Oryza brachyantha
Database: MapMan bin assignment (PLAZA 5.0)
Identifier: 16.5.8.1.1
Parent bin: RNA processing > RNA modification > mRNA methylation > adenosine N6-methylation
Child terms with annotated genes: RNA processing > RNA modification > mRNA methylation > adenosine N6-methylation > adenosine N6-methyltransferase complex > component MTA (1); RNA processing > RNA modification > mRNA methylation > adenosine N6-methylation > adenosine N6-methyltransferase complex > component MTB (2); RNA processing > RNA modification > mRNA methylation > adenosine N6-methylation > adenosine N6-methyltransferase complex > regulatory component FIP37 (1); RNA processing > RNA modification > mRNA methylation > adenosine N6-methylation > adenosine N6-methyltransferase complex > regulatory component VIR (2)

RNA processing > RNA modification > mRNA methylation > adenosine N6-methylation > adenosine N6-methyltransferase complex > component MTA (1):
OB02G34900

RNA processing > RNA modification > mRNA methylation > adenosine N6-methylation > adenosine N6-methyltransferase complex > component MTB (2):
- LOC102704187 (N6-adenosine-methyltransferase non-catalytic subunit MTB)
- OB10G19080

RNA processing > RNA modification > mRNA methylation > adenosine N6-methylation > adenosine N6-methyltransferase complex > regulatory component FIP37 (1):
LOC102719592

RNA processing > RNA modification > mRNA methylation > adenosine N6-methylation > adenosine N6-methyltransferase complex > regulatory component VIR (2):
OB03G31820, OB03G32170
